N-acetylmuramate degradation in Kitasatospora cheerisanensis KCTC 2395

Class: Amino-sugar metabolism. Proteins placed by automatic annotation (unreviewed entries).

Member: N-acetylmuramic acid 6-phosphate etherase (EC 4.2.1.126). Genes: murQ (KCH_67060, A0A066YJ00)
  N-acetyl-D-muramate 6-phosphate + H2O = N-acetyl-D-glucosamine 6-phosphate + (R)-lactate [RHEA:26410]
